Lipopolysaccharide biosynthesis in Helicobacter labetoulli
Subsystem of 2315333.3 (emmamglass/ProbioticsAndWomensHealth), a genome-scale metabolic model of Helicobacter labetoulli. It holds 19 reactions and 23 genes.
The model file names no subsystems; reactions are grouped by the subsystem or pathway that their identifiers have in BiGG, VMH, KEGG or MetaCyc, so a group may be only a fragment of its pathway.
Identifiers like hcb:HCBAA847_2081 are KEGG genes, often of other species, which seem to stand in for this genome's matching genes.

1. Udp-2,3-Diacylglucosamine Pyrophosphatase (rxn20046_c), EC 3.6.1.54
   H2O + UDP-2,3-bis(3-hydroxytetradecanoyl)glucosamine -> 2 H+ + UMP + Lipid X  (cytosol)
   Genes: hcb:HCBAA847_2081

2. Udp-2,3-Bis(3-Hydroxytetradecanoyl)Glucosamine:2,3-Bis-(3-Hydroxytetradecanoyl)-Alpha-D-Glucosaminyl-1-Phosphate 2,3-Bis(3-Hydroxytetradecanoyl)-Glucosaminyltransferase (rxn03159_c), EC 2.4.1.182
   UDP-2,3-bis(3-hydroxytetradecanoyl)glucosamine + Lipid X <-> Lipid A disaccharide + UDP  (cytosol)
   Genes: hcp:HCN_1698 or bacc:BRDCF_p905

3. Lipid-A 4'-Kinase (rxn27286_c), EC 2.7.1.130
   ATP + Lipid A disaccharide <-> ADP + H+ + Lipid IV(A)  (cytosol)
   Genes: hcb:HCBAA847_0081

4. Cmp-3-Deoxy-D-Manno-Oct-2-Ulosonate:Lipid Iva 3-Deoxy-D-Manno-Oct-2-Ulosonate Transferase (rxn03182_c), EC 2.4.99.12
   Lipid IV(A) + CMP-KDO <-> KDO-lipid IV(A) + CMP + H+  (cytosol)
   Genes: hbl:XJ32_04905 or hcp:HCN_0267 or hor:Hore_18890 or hhl:Halha_2401 or ssam:E3D00_08840

5. Cmp-3-Deoxy-D-Manno-Oct-2-Ulosonate:(Kdo)-Lipid Iva 3-Deoxy-D-Manno-Oct-2-Ulosonate Transferase (rxn03439_c), EC 2.4.99.13
   KDO-lipid IV(A) + CMP-KDO <-> CMP + kdo2-lipid iva + H+  (cytosol)
   Genes: hbl:XJ32_04905 or hcp:HCN_0267 or hor:Hore_18890 or hhl:Halha_2401 or ssam:E3D00_08840

6. LAUROYLACYLTRAN-RXN (rxn20026_c), EC 2.3.1.-, 2.3.1.241
   kdo2-lipid iva + Dodecanoyl-ACP <-> Lauroyl-KDO2-lipid IV(A) + ACP  (cytosol)
   Genes: hcp:HCN_0144

7. (R)-3-Hydroxytetradecanoly-[Acyl-Carrier-Protein]:Udp-N-Acetyl-Glucosamine 3-O-(3-Hydroxytetradecanoyl)Transferase (rxn06729_c), EC 2.3.1.129
   UDP-N-acetylglucosamine + H+ + HMA <-> UDP-3-O-(beta-hydroxymyristoyl)-N-acetylglucosamine + ACP  (cytosol)
   Genes: fmo:C4N19_12505 or hcp:HCN_2058

8. LpxC deacetylase (rxn31098_c), EC 3.5.1.108
   UDP-3-O-(beta-hydroxymyristoyl)-N-acetylglucosamine + H2O <-> UDP-3-O-(beta-hydroxymyristoyl)-D-glucosamine + Acetate  (cytosol)
   Genes: hcp:HCN_0080 or bhd:BHYOB78_09730

9. (3R)-3-Hydroxymyristoyl-[Acyl-Carrier Protein]:Udp-3-O-[(3R)-3-Hydroxymyristoyl]-Alpha-D-Glucosamine N-Acetyltransferase (rxn06723_c), EC 2.3.1.191
   UDP-2,3-bis(3-hydroxytetradecanoyl)glucosamine + ACP <-> UDP-3-O-(beta-hydroxymyristoyl)-D-glucosamine + HMA  (cytosol)
   Genes: hcp:HCN_0064

10. sedoheptulose 7-phosphate isomerase (rxn13947_c), EC 5.3.1.28
   Sedoheptulose7-phosphate <-> D-Glycero-D-manno-heptose7-phosphate  (cytosol)
   Genes: hcp:HCN_0488

11. D-glycero-D-manno-heptose 7-phosphate kinase (rxn13941_c), EC 2.7.1.167
   ATP + D-Glycero-D-manno-heptose7-phosphate <-> ADP + H+ + D-Glycero-D-manno-heptose1-7-bisphosphate  (cytosol)
   Genes: hcp:HCN_0489

12. D-Glycero-Beta-D-Manno-Heptose 1,7-Bisphosphate 7-Phosphohydrolase (rxn03919_c), EC 3.1.3.82
   D-Glycero-D-manno-heptose1-7-bisphosphate + H2O <-> D-Glycero-D-manno-heptose1-phosphate + Phosphate  (cytosol)
   Genes: hcp:HCN_0491

13. D-glycero-D-manno-hepose 1-phosphate adenyltransferase (rxn13940_c), EC 2.7.7.70
   ATP + D-Glycero-D-manno-heptose1-phosphate -> ADP-D-glycero-D-manno-heptose + PPi  (cytosol)
   Genes: hcp:HCN_0489

14. ADP-D-glycero-D-manno-heptose 6-epimerase (rxn03511_c), EC 5.1.3.20
   ADP-D-glycero-D-manno-heptose <-> ADP-L-glycero-D-manno-heptose  (cytosol)
   Genes: hcp:HCN_0490

15. D-glycero-alpha-D-manno-heptose 7-phosphate aldose-ketose-isomerase (rxn16611_c), EC 5.3.1.28
   Sedoheptulose7-phosphate <-> (5R)-5-[(1R)-1-hydroxy-2-(phosphonatooxy)ethyl]-alpha-D-lyxopyranose  (cytosol)
   Genes: hcp:HCN_0488

16. 2-Dehydro-3-deoxy-D-octonate-8-phosphate (rxn32365_c), EC 2.5.1.55, 4.1.2.16
   D-Arabinose5-phosphate + H2O + Phosphoenolpyruvate -> 3-Deoxy-D-manno-octulosonate8-phosphate + Phosphate  (cytosol)
   Genes: hcp:HCN_0836

17. 3-Deoxy-Manno-Octulosonate-8-Phosphatase (rxn32076_c), EC 3.1.3.45
   H2O + 3-Deoxy-D-manno-octulosonate8-phosphate -> Phosphate + KDO  (cytosol)
   Genes: hcp:HCN_1959

18. CTP:3-deoxy-D-manno-octulosonate cytidylyltransferase (rxn02405_c), EC 2.7.7.38
   KDO + CTP -> CMP-KDO + PPi + H+  (cytosol)
   Genes: lyj:FKV23_08795 or hcp:HCN_0707

19. D-Glycero-Alpha-D-Manno-Heptose 1,7-Bisphosphate 7-Phosphohydrolase (rxn16613_c), EC 3.1.3.83
   (5R)-5-[(1R)-1-hydroxy-2-(phosphonatooxy)ethyl]-1-O-phosphonato-alpha-D-lyxopyranose + H2O <-> 1-O-phosphonato-D-glycero-alpha-D-manno-heptopyranose + Phosphate  (cytosol)
   Genes: hcp:HCN_0491